# Zfp791
Organism: Rattus norvegicus (translated from human by orthology)
Evidence: text mining, prediction, high-throughput screens or automatic expansion of pathway diagrams; not curated as such by hand
Identifier: F1LUZ0

Text-mined or predicted regulation:
1. Transcription factors without a cited paper, each regulates transcription of Zfp791: E2f4, Egr1, Ets1 [PAZAR, DoRothEA confidence D]; Spi1 [ENCODE-proximal]